Organism: Salmonella enterica sub enterica serovar Typhimurium LT2, genome GCF_000006945.2 (Gammaproteobacteria); 1 of 7 orthologous groups of one pathway present.

- DotG, Type IVB secretion/DNA transfer system protein DotG/IcmE, contains pentapeptide repeats (COG1357): STM1088 (NP_460061.1, 291 aa), STM2066 (NP_461011.1, 782 aa), STM2780 (NP_461706.1, 350 aa)
Not found in this genome: DotC (COG6034), DotD (COG6035), DotE (COG6036), DotF (COG6037), DotH (COG6038), DotN (COG6039)

Pathway or system: Type IVB secretion/DNA transfer system.
